One subsystem of AGORA2 Blautia wexlerae ERR1204036, a genome-scale metabolic model of Blautia wexlerae ERR1204036, version 2.01: 88 reactions and 11 genes.

- ATP + Coenzyme A + tetradecanoate (n-C14:0) => AMP + Diphosphate + Tetradecanoyl-CoA (n-C14:0CoA) in the cytosol. Fatty-Acid- Coenzyme A Ligase (Tetradecanoate) (EC 6.2.1.3), encoded by ERR1204036.contigs.RAST.CDS.680 or ERR1204036.contigs.RAST.CDS.2865 or ERR1204036.contigs.RAST.CDS.1244.
- ATP + Coenzyme A + Hexadecanoate (n-C16:0) => AMP + Palmitoyl-CoA (n-C16:0CoA) + Diphosphate in the cytosol. C160 Fatty Acid Activation (EC 6.2.1.3), encoded by ERR1204036.contigs.RAST.CDS.680 or ERR1204036.contigs.RAST.CDS.1244 or ERR1204036.contigs.RAST.CDS.2865.
- ATP + Coenzyme A + Hexadecenoate (n-C16:1) <=> AMP + Hexadecenoyl-CoA (n-C16:1CoA) + Diphosphate in the cytosol. Fatty-Acid- Coenzyme A Ligase (Hexadecenoate), encoded by ERR1204036.contigs.RAST.CDS.1244 or ERR1204036.contigs.RAST.CDS.2865 or ERR1204036.contigs.RAST.CDS.680. MetaNetX MNXR99156.
- ATP + Coenzyme A + octadecanoate (n-C18:0) => AMP + Diphosphate + Stearoyl-CoA (n-C18:0CoA) in the cytosol. C180 Fatty Acid Activation (EC 6.2.1.3), encoded by ERR1204036.contigs.RAST.CDS.2865 or ERR1204036.contigs.RAST.CDS.1244 or ERR1204036.contigs.RAST.CDS.680.
- ATP + Coenzyme A + octadecenoate (n-C18:1) => AMP + Octadecenoyl-CoA (n-C18:1CoA) + Diphosphate in the cytosol. C181 Fatty Acid Activation (EC 6.2.1.3), encoded by ERR1204036.contigs.RAST.CDS.680 or ERR1204036.contigs.RAST.CDS.2865 or ERR1204036.contigs.RAST.CDS.1244.
- ATP + Coenzyme A + Fatty acid (Anteiso-C15:0) <=> fa4coa,Anteiso-C15:0 CoA Anteisopentadecanoyl-CoA + AMP + Diphosphate in the cytosol. fatty-acid--CoA ligase (ANTEISO15) (EC 6.2.1.3), encoded by ERR1204036.contigs.RAST.CDS.680 or ERR1204036.contigs.RAST.CDS.1244 or ERR1204036.contigs.RAST.CDS.2865. MetaNetX MNXR27602.
- ATP + Coenzyme A + Fatty acid (Anteiso-C17:0) <=> fa12coa,Anteiso-C17:0 CoA Anteisoheptadecanoyl-CoA + AMP + Diphosphate in the cytosol. fatty-acid--CoA ligase (ANTEISO17) (EC 6.2.1.3), encoded by ERR1204036.contigs.RAST.CDS.2865 or ERR1204036.contigs.RAST.CDS.1244 or ERR1204036.contigs.RAST.CDS.680. MetaNetX MNXR27605.
- ATP + Coenzyme A + Fatty acid (Iso-C14:0) <=> AMP + fa1coa,Iso-C14:0 CoA Isotetradecanoyl-CoA + Diphosphate in the cytosol. fatty-acid--CoA ligase (ISO14) (EC 6.2.1.3), encoded by ERR1204036.contigs.RAST.CDS.680 or ERR1204036.contigs.RAST.CDS.2865 or ERR1204036.contigs.RAST.CDS.1244. MetaNetX MNXR27601.
- ATP + Coenzyme A + Fatty acid (Iso-C15:0) <=> AMP + fa3coa,Iso-C15:0 CoA Isopentadecanoyl-CoA + Diphosphate in the cytosol. fatty-acid--CoA ligase (ISO15) (EC 6.2.1.3), encoded by ERR1204036.contigs.RAST.CDS.680 or ERR1204036.contigs.RAST.CDS.2865 or ERR1204036.contigs.RAST.CDS.1244. MetaNetX MNXR27603.
- ATP + Coenzyme A + Fatty acid (iso-C16:0) <=> AMP + fa6coa,Iso-C16:0 CoA Isohexadecanoyl-CoA + Diphosphate in the cytosol. fatty-acid--CoA ligase (ISO16) (EC 6.2.1.3), encoded by ERR1204036.contigs.RAST.CDS.680 or ERR1204036.contigs.RAST.CDS.2865 or ERR1204036.contigs.RAST.CDS.1244. MetaNetX MNXR27604.
- ATP + Coenzyme A + Fatty acid (Iso-C17:0) <=> AMP + fa11coa, Iso-C17:0 CoA Isoheptadecanoyl-CoA + Diphosphate in the cytosol. fatty-acid--CoA ligase (ISO17) (EC 6.2.1.3), encoded by ERR1204036.contigs.RAST.CDS.1244 or ERR1204036.contigs.RAST.CDS.2865 or ERR1204036.contigs.RAST.CDS.680. MetaNetX MNXR27606.
- 10-methyl-3-hydroxy-dodecanoyl-ACP => 10-methyl-trans-dodec-2-enoyl-ACP + Water in the cytosol. 10-methyl-3-hydroxy-dodecanoyl-ACP hydro-lyase (EC 4.2.1.59), no gene assigned. MetaNetX MNXR27647.
- 10-methyl-trans-dodec-2-enoyl-ACP + proton + Nicotinamide adenine dinucleotide - reduced => 10-methyl-dodecanoyl-ACP + Nicotinamide adenine dinucleotide in the cytosol. 10-methyl-trans-dodec-2-enoyl-ACPNAD+ oxidoreductase (A-specific) (EC 1.3.1.9), no gene assigned. MetaNetX MNXR27710.
- 10-methyl-dodecanoyl-ACP + proton + Malonyl-[acyl-carrier protein] => 12-methyl-3-oxo-tetra-decanoyl-ACP + acyl carrier protein + Carbon dioxide in the cytosol. 10-methyl-dodecanoyl-ACPmalonyl-[acyl-carrier-protein] C-acyltransferase (decarboxylating) (EC 2.3.1.41), encoded by ERR1204036.contigs.RAST.CDS.892 and unknown gene. MetaNetX MNXR47558.
- 12-methyl-3-oxo-tetra-decanoyl-ACP + proton + Nicotinamide adenine dinucleotide phosphate - reduced <=> 12-methyl-3-hydroxy-tetra-decanoyl-ACP + Nicotinamide adenine dinucleotide phosphate in the cytosol. 12-methyl-3-oxo-tetra-decanoyl-ACPNADP+ oxidoreductase (EC 1.1.1.100), encoded by ERR1204036.contigs.RAST.CDS.1928 or ERR1204036.contigs.RAST.CDS.3175 or ERR1204036.contigs.RAST.CDS.839 or ERR1204036.contigs.RAST.CDS.637 or ERR1204036.contigs.RAST.CDS.891 or ERR1204036.contigs.RAST.CDS.1655 or ERR1204036.contigs.RAST.CDS.1112. MetaNetX MNXR27650.
- 12-methyl-3-hydroxy-tetra-decanoyl-ACP => 12-methyl-trans-tetra-dec-2-enoyl-ACP + Water in the cytosol. 12-methyl-3-hydroxy-tetra-decanoyl-ACP hydro-lyase (EC 4.2.1.59), no gene assigned. MetaNetX MNXR27651.
- 12-methyl-trans-tetra-dec-2-enoyl-ACP + proton + Nicotinamide adenine dinucleotide - reduced => 12-methyl-tetra-decanoyl-ACP + Nicotinamide adenine dinucleotide in the cytosol. 12-methyl-trans-tetra-dec-2-enoyl-ACPNAD+ oxidoreductase (A-specific) (EC 1.3.1.9), no gene assigned. MetaNetX MNXR27711.
- 12-methyl-tetra-decanoyl-ACP + proton + Malonyl-[acyl-carrier protein] => 14-methyl-3-oxo-hexa-decanoyl-ACP + acyl carrier protein + Carbon dioxide in the cytosol. 12-methyl-tetra-decanoyl-ACPmalonyl-[acyl-carrier-protein] C-acyltransferase (decarboxylating) (EC 2.3.1.41), encoded by ERR1204036.contigs.RAST.CDS.892 and unknown gene. MetaNetX MNXR47559.
- 14-methyl-3-oxo-hexa-decanoyl-ACP + proton + Nicotinamide adenine dinucleotide phosphate - reduced <=> 14-methyl-3-hydroxy-hexa-decanoyl-ACP + Nicotinamide adenine dinucleotide phosphate in the cytosol. 14-methyl-3-oxo-hexa-decanoyl-ACPNADP+ oxidoreductase (EC 1.1.1.100), encoded by ERR1204036.contigs.RAST.CDS.1928 or ERR1204036.contigs.RAST.CDS.3175 or ERR1204036.contigs.RAST.CDS.839 or ERR1204036.contigs.RAST.CDS.637 or ERR1204036.contigs.RAST.CDS.1112 or ERR1204036.contigs.RAST.CDS.1655 or ERR1204036.contigs.RAST.CDS.891. MetaNetX MNXR27654.
- 14-methyl-3-hydroxy-hexa-decanoyl-ACP => 14-methyl-trans-hexa-dec-2-enoyl-ACP + Water in the cytosol. 14-methyl-3-hydroxy-hexa-decanoyl-ACP hydro-lyase (EC 4.2.1.59), no gene assigned. MetaNetX MNXR27655.
- 14-methyl-trans-hexa-dec-2-enoyl-ACP + proton + Nicotinamide adenine dinucleotide - reduced => 14-methyl-hexa-decanoyl-ACP + Nicotinamide adenine dinucleotide in the cytosol. 14-methyl-trans-hexa-dec-2-enoyl-ACPNAD+ oxidoreductase (A-specific) (EC 1.3.1.9), no gene assigned. MetaNetX MNXR27712.
- acyl carrier protein + Carbon dioxide + Water + Myristoyl-ACP (n-C14:0ACP) + 2 Nicotinamide adenine dinucleotide phosphate => Dodecanoyl-ACP (n-C12:0ACP) + 3 proton + Malonyl-[acyl-carrier protein] + 2 Nicotinamide adenine dinucleotide phosphate - reduced in the cytosol. Fatty-acyl-ACP synthase (n-C14:0ACP), reversed, no gene assigned. MetaNetX MNXR55397.
- Dodecanoyl-ACP (n-C12:0ACP) + proton + Malonyl-[acyl-carrier protein] => 3-Oxotetradecanoyl-[acyl-carrier protein] + acyl carrier protein + Carbon dioxide in the cytosol. 3-oxoacyl-[acyl-carrier-protein] synthase (n-C14:0) (EC 2.3.1.41), encoded by ERR1204036.contigs.RAST.CDS.892 and unknown gene. MetaNetX MNXR81382.
- 3-Oxotetradecanoyl-[acyl-carrier protein] + proton + Nicotinamide adenine dinucleotide phosphate - reduced <=> (R)-3-Hydroxytetradecanoyl-[acyl-carrier protein] + Nicotinamide adenine dinucleotide phosphate in the cytosol. 3-oxoacyl-[acyl-carrier-protein] reductase (n-C14:0) (EC 1.1.1.100), encoded by ERR1204036.contigs.RAST.CDS.839 or ERR1204036.contigs.RAST.CDS.3175 or ERR1204036.contigs.RAST.CDS.1928 or ERR1204036.contigs.RAST.CDS.891 or ERR1204036.contigs.RAST.CDS.1655 or ERR1204036.contigs.RAST.CDS.1112 or ERR1204036.contigs.RAST.CDS.637. MetaNetX MNXR68185.
- proton + Malonyl-[acyl-carrier protein] + Octanoyl-ACP (n-C8:0ACP) => 3-Oxodecanoyl-[acyl-carrier protein] + acyl carrier protein + Carbon dioxide in the cytosol. 3-oxoacyl-[acyl-carrier-protein] synthase (n-C10:0) (EC 2.3.1.41), encoded by ERR1204036.contigs.RAST.CDS.892 and unknown gene. MetaNetX MNXR81380.
- 3-Oxodecanoyl-[acyl-carrier protein] + proton + Nicotinamide adenine dinucleotide phosphate - reduced <=> (R)-3-Hydroxydecanoyl-[acyl-carrier protein] + Nicotinamide adenine dinucleotide phosphate in the cytosol. 3-oxoacyl-[acyl-carrier-protein] reductase (n-C10:0) (EC 1.1.1.100), encoded by ERR1204036.contigs.RAST.CDS.3175 or ERR1204036.contigs.RAST.CDS.1928 or ERR1204036.contigs.RAST.CDS.839 or ERR1204036.contigs.RAST.CDS.637 or ERR1204036.contigs.RAST.CDS.1655 or ERR1204036.contigs.RAST.CDS.891 or ERR1204036.contigs.RAST.CDS.1112. MetaNetX MNXR68183.
- 10-methyl-undecanoyl-ACP + proton + Malonyl-[acyl-carrier protein] => 12-methyl-3-oxo-tridecanoyl-ACP + acyl carrier protein + Carbon dioxide in the cytosol. 10-methyl-undecanoyl-ACPmalonyl-[acyl-carrier-protein] C-acyltransferase (decarboxylating) (EC 2.3.1.41), encoded by unknown gene and ERR1204036.contigs.RAST.CDS.892. MetaNetX MNXR47572.
- 12-methyl-3-oxo-tridecanoyl-ACP + proton + Nicotinamide adenine dinucleotide phosphate - reduced <=> 12-methyl-3-hydroxy-tridecanoyl-ACP + Nicotinamide adenine dinucleotide phosphate in the cytosol. 12-methyl-3-oxo-tridecanoyl-ACPNADP+ oxidoreductase (EC 1.1.1.100), encoded by ERR1204036.contigs.RAST.CDS.839 or ERR1204036.contigs.RAST.CDS.3175 or ERR1204036.contigs.RAST.CDS.1928 or ERR1204036.contigs.RAST.CDS.1655 or ERR1204036.contigs.RAST.CDS.1112 or ERR1204036.contigs.RAST.CDS.891 or ERR1204036.contigs.RAST.CDS.637. MetaNetX MNXR27700.
- 11-methyl-dodecanoyl-ACP + proton + Malonyl-[acyl-carrier protein] => 13-methyl-3-oxo-tetra-decanoyl-ACP + acyl carrier protein + Carbon dioxide in the cytosol. 11-methyl-dodecanoyl-ACPmalonyl-[acyl-carrier-protein] C-acyltransferase (decarboxylating) (EC 2.3.1.41), encoded by unknown gene and ERR1204036.contigs.RAST.CDS.892. MetaNetX MNXR47565.
- 13-methyl-3-oxo-tetra-decanoyl-ACP + proton + Nicotinamide adenine dinucleotide phosphate - reduced <=> 13-methyl-3-hydroxy-tetra-decanoyl-ACP + Nicotinamide adenine dinucleotide phosphate in the cytosol. 13-methyl-3-oxo-tetra-decanoyl-ACPNADP+ oxidoreductase (EC 1.1.1.100), encoded by ERR1204036.contigs.RAST.CDS.3175 or ERR1204036.contigs.RAST.CDS.1928 or ERR1204036.contigs.RAST.CDS.839 or ERR1204036.contigs.RAST.CDS.637 or ERR1204036.contigs.RAST.CDS.1112 or ERR1204036.contigs.RAST.CDS.1655 or ERR1204036.contigs.RAST.CDS.891. MetaNetX MNXR27675.
- 13-methyl-3-hydroxy-tetra-decanoyl-ACP => 13-methyl-trans-tetra-dec-2-enoyl-ACP + Water in the cytosol. 13-methyl-3-hydroxy-tetra-decanoyl-ACP hydro-lyase (EC 4.2.1.59), no gene assigned. MetaNetX MNXR27676.
- 13-methyl-trans-tetra-dec-2-enoyl-ACP + proton + Nicotinamide adenine dinucleotide - reduced => 13-methyl-tetra-decanoyl-ACP + Nicotinamide adenine dinucleotide in the cytosol. 13-methyl-trans-tetra-dec-2-enoyl-ACPNAD+ oxidoreductase (A-specific) (EC 1.3.1.9), no gene assigned. MetaNetX MNXR27717.
- 13-methyl-tetra-decanoyl-ACP + proton + Malonyl-[acyl-carrier protein] => 15-methyl-3-oxo-hexa-decanoyl-ACP + acyl carrier protein + Carbon dioxide in the cytosol. 13-methyl-tetra-decanoyl-ACPmalonyl-[acyl-carrier-protein] C-acyltransferase (decarboxylating) (EC 2.3.1.41), encoded by unknown gene and ERR1204036.contigs.RAST.CDS.892. MetaNetX MNXR47566.
- 15-methyl-3-oxo-hexa-decanoyl-ACP + proton + Nicotinamide adenine dinucleotide phosphate - reduced <=> 15-methyl-3-hydroxy-hexa-decanoyl-ACP + Nicotinamide adenine dinucleotide phosphate in the cytosol. 15-methyl-3-oxo-hexa-decanoyl-ACPNADP+ oxidoreductase (EC 1.1.1.100), encoded by ERR1204036.contigs.RAST.CDS.1928 or ERR1204036.contigs.RAST.CDS.3175 or ERR1204036.contigs.RAST.CDS.839 or ERR1204036.contigs.RAST.CDS.637 or ERR1204036.contigs.RAST.CDS.1655 or ERR1204036.contigs.RAST.CDS.891 or ERR1204036.contigs.RAST.CDS.1112. MetaNetX MNXR27679.
- 15-methyl-3-hydroxy-hexa-decanoyl-ACP => 15-methyl-trans-hexa-dec-2-enoyl-ACP + Water in the cytosol. 15-methyl-3-hydroxy-hexa-decanoyl-ACP hydro-lyase (EC 4.2.1.59), no gene assigned. MetaNetX MNXR27680.
- 15-methyl-trans-hexa-dec-2-enoyl-ACP + proton + Nicotinamide adenine dinucleotide - reduced => 15-methyl-hexa-decanoyl-ACP + Nicotinamide adenine dinucleotide in the cytosol. 15-methyl-trans-hexa-dec-2-enoyl-ACPNAD+ oxidoreductase (A-specific) (EC 1.3.1.9), no gene assigned. MetaNetX MNXR27718.
- Decanoyl-ACP (n-C10:0ACP) + proton + Malonyl-[acyl-carrier protein] => 3-Oxododecanoyl-[acyl-carrier protein] + acyl carrier protein + Carbon dioxide in the cytosol. 3-oxoacyl-[acyl-carrier-protein] synthase (n-C12:0) (EC 2.3.1.41), encoded by unknown gene and ERR1204036.contigs.RAST.CDS.892. MetaNetX MNXR81381.
- 3-Oxododecanoyl-[acyl-carrier protein] + proton + Nicotinamide adenine dinucleotide phosphate - reduced <=> (R)-3-Hydroxydodecanoyl-[acyl-carrier protein] + Nicotinamide adenine dinucleotide phosphate in the cytosol. 3-oxoacyl-[acyl-carrier-protein] reductase (n-C12:0) (EC 1.1.1.100), encoded by ERR1204036.contigs.RAST.CDS.1928 or ERR1204036.contigs.RAST.CDS.3175 or ERR1204036.contigs.RAST.CDS.839 or ERR1204036.contigs.RAST.CDS.637 or ERR1204036.contigs.RAST.CDS.891 or ERR1204036.contigs.RAST.CDS.1655 or ERR1204036.contigs.RAST.CDS.1112. MetaNetX MNXR68184.
- 12-methyl-tridecanoyl-ACP + proton + Malonyl-[acyl-carrier protein] => 14-methyl-3-oxo-pentadecanoyl-ACP + acyl carrier protein + Carbon dioxide in the cytosol. 12-methyl-tridecanoyl-ACPmalonyl-[acyl-carrier-protein] C-acyltransferase (decarboxylating) (EC 2.3.1.41), encoded by unknown gene and ERR1204036.contigs.RAST.CDS.892. MetaNetX MNXR47573.
- 14-methyl-3-oxo-pentadecanoyl-ACP + proton + Nicotinamide adenine dinucleotide phosphate - reduced <=> 14-methyl-3-hydroxy-pentadecanoyl-ACP + Nicotinamide adenine dinucleotide phosphate in the cytosol. 14-methyl-3-oxo-pentadecanoyl-ACPNADP+ oxidoreductase (EC 1.1.1.100), encoded by ERR1204036.contigs.RAST.CDS.1112 or ERR1204036.contigs.RAST.CDS.1655 or ERR1204036.contigs.RAST.CDS.891 or ERR1204036.contigs.RAST.CDS.637 or ERR1204036.contigs.RAST.CDS.839 or ERR1204036.contigs.RAST.CDS.3175 or ERR1204036.contigs.RAST.CDS.1928. MetaNetX MNXR27704.
- proton + Malonyl-[acyl-carrier protein] + Myristoyl-ACP (n-C14:0ACP) => 3-Oxohexadecanoyl-[acyl-carrier protein] + acyl carrier protein + Carbon dioxide in the cytosol. 3-oxoacyl-[acyl-carrier-protein] synthase (n-C16:0) (EC 2.3.1.41), encoded by unknown gene and ERR1204036.contigs.RAST.CDS.892. MetaNetX MNXR81383.
- 3-Oxohexadecanoyl-[acyl-carrier protein] + proton + Nicotinamide adenine dinucleotide phosphate - reduced <=> R-3-hydroxypalmitoyl-[acyl-carrier protein] + Nicotinamide adenine dinucleotide phosphate in the cytosol. 3-oxoacyl-[acyl-carrier-protein] reductase (n-C16:0) (EC 1.1.1.100), encoded by ERR1204036.contigs.RAST.CDS.839 or ERR1204036.contigs.RAST.CDS.1928 or ERR1204036.contigs.RAST.CDS.3175 or ERR1204036.contigs.RAST.CDS.891 or ERR1204036.contigs.RAST.CDS.1655 or ERR1204036.contigs.RAST.CDS.1112 or ERR1204036.contigs.RAST.CDS.637. MetaNetX MNXR68186.
- proton + Malonyl-[acyl-carrier protein] + Palmitoyl-ACP (n-C16:0ACP) => 3-Oxooctadecanoyl-[acyl-carrier protein] + acyl carrier protein + Carbon dioxide in the cytosol. 3-oxoacyl-[acyl-carrier-protein] synthase (n-C18:0) (EC 2.3.1.41), encoded by ERR1204036.contigs.RAST.CDS.892 and unknown gene. MetaNetX MNXR79893.
- 3-Oxooctadecanoyl-[acyl-carrier protein] + proton + Nicotinamide adenine dinucleotide phosphate - reduced <=> (R)-3-Hydroxyoctadecanoyl-[acyl-carrier protein] + Nicotinamide adenine dinucleotide phosphate in the cytosol. 3-oxoacyl-[acyl-carrier-protein] reductase (n-C18:0) (EC 1.1.1.100), encoded by ERR1204036.contigs.RAST.CDS.1928 or ERR1204036.contigs.RAST.CDS.3175 or ERR1204036.contigs.RAST.CDS.839 or ERR1204036.contigs.RAST.CDS.637 or ERR1204036.contigs.RAST.CDS.1112 or ERR1204036.contigs.RAST.CDS.1655 or ERR1204036.contigs.RAST.CDS.891. MetaNetX MNXR27735.
- 2-methylpropionyl-ACP,isobutyryl-ACP + proton + Malonyl-[acyl-carrier protein] => 4-methyl-3-oxo-pentanoyl-ACP + acyl carrier protein + Carbon dioxide in the cytosol. 2-methylpropionyl-ACPmalonyl-[acyl-carrier-protein] C-acyltransferase (decarboxylating) (EC 2.3.1.41), encoded by ERR1204036.contigs.RAST.CDS.892 and unknown gene. MetaNetX MNXR47568.
- 4-methyl-3-oxo-pentanoyl-ACP + proton + Nicotinamide adenine dinucleotide phosphate - reduced <=> 4-methyl-3-hydroxy-pentanoyl-ACP + Nicotinamide adenine dinucleotide phosphate in the cytosol. 4-methyl-3-oxo-pentanoyl-ACPNADP+ oxidoreductase (EC 1.1.1.100), encoded by ERR1204036.contigs.RAST.CDS.1112 or ERR1204036.contigs.RAST.CDS.1655 or ERR1204036.contigs.RAST.CDS.891 or ERR1204036.contigs.RAST.CDS.637 or ERR1204036.contigs.RAST.CDS.839 or ERR1204036.contigs.RAST.CDS.1928 or ERR1204036.contigs.RAST.CDS.3175. MetaNetX MNXR27684.
- 3-methylbutanoyl-ACP,isovaleryl-ACP + proton + Malonyl-[acyl-carrier protein] => 5-methyl-3-oxo-hexanoyl-ACP + acyl carrier protein + Carbon dioxide in the cytosol. 3-methylbutanoyl-ACPmalonyl-[acyl-carrier-protein] C-acyltransferase (decarboxylating) (EC 2.3.1.41), encoded by unknown gene and ERR1204036.contigs.RAST.CDS.892. MetaNetX MNXR47561.
- 5-methyl-3-oxo-hexanoyl-ACP + proton + Nicotinamide adenine dinucleotide phosphate - reduced <=> 5-methyl-3-hydroxy-hexanoyl-ACP + Nicotinamide adenine dinucleotide phosphate in the cytosol. 5-methyl-3-oxo-hexanoyl-ACPNADP+ oxidoreductase (EC 1.1.1.100), encoded by ERR1204036.contigs.RAST.CDS.637 or ERR1204036.contigs.RAST.CDS.891 or ERR1204036.contigs.RAST.CDS.1655 or ERR1204036.contigs.RAST.CDS.1112 or ERR1204036.contigs.RAST.CDS.1928 or ERR1204036.contigs.RAST.CDS.3175 or ERR1204036.contigs.RAST.CDS.839. MetaNetX MNXR27659.
- 5-methyl-3-hydroxy-hexanoyl-ACP => 5-methyl-trans-hex-2-enoyl-ACP + Water in the cytosol. 5-methyl-3-hydroxy-hexanoyl-ACP hydro-lyase (EC 4.2.1.59), no gene assigned. MetaNetX MNXR27660.
- 5-methyl-trans-hex-2-enoyl-ACP + proton + Nicotinamide adenine dinucleotide - reduced => 5-methyl-hexanoyl-ACP + Nicotinamide adenine dinucleotide in the cytosol. 5-methyl-trans-hex-2-enoyl-ACPNAD+ oxidoreductase (A-specific) (EC 1.3.1.9), no gene assigned. MetaNetX MNXR27713.
- 5-methyl-hexanoyl-ACP + proton + Malonyl-[acyl-carrier protein] => 7-methyl-3-oxo-octanoyl-ACP + acyl carrier protein + Carbon dioxide in the cytosol. 5-methyl-hexanoyl-ACPmalonyl-[acyl-carrier-protein] C-acyltransferase (decarboxylating) (EC 2.3.1.41), encoded by ERR1204036.contigs.RAST.CDS.892 and unknown gene. MetaNetX MNXR47562.
- 7-methyl-3-oxo-octanoyl-ACP + proton + Nicotinamide adenine dinucleotide phosphate - reduced <=> 7-methyl-3-hydroxy-octanoyl-ACP + Nicotinamide adenine dinucleotide phosphate in the cytosol. 7-methyl-3-oxo-octanoyl-ACPNADP+ oxidoreductase (EC 1.1.1.100), encoded by ERR1204036.contigs.RAST.CDS.839 or ERR1204036.contigs.RAST.CDS.1928 or ERR1204036.contigs.RAST.CDS.3175 or ERR1204036.contigs.RAST.CDS.1112 or ERR1204036.contigs.RAST.CDS.1655 or ERR1204036.contigs.RAST.CDS.891 or ERR1204036.contigs.RAST.CDS.637. MetaNetX MNXR27663.
- 7-methyl-3-hydroxy-octanoyl-ACP => 7-methyl-trans-oct-2-enoyl-ACP + Water in the cytosol. 7-methyl-3-hydroxy-octanoyl-ACP hydro-lyase (EC 4.2.1.59), no gene assigned. MetaNetX MNXR27664.
- 7-methyl-trans-oct-2-enoyl-ACP + proton + Nicotinamide adenine dinucleotide phosphate - reduced => 7-methyl-octanoyl-ACP + Nicotinamide adenine dinucleotide phosphate in the cytosol. 7mtoct2eACP[c][e]:nad[c]P+ oxidoreductase (A-specific) (EC 1.3.1.10), no gene assigned. MetaNetX MNXR27665.
- 7-methyl-octanoyl-ACP + proton + Malonyl-[acyl-carrier protein] => 9-methyl-3-oxo-decanoyl-ACP + acyl carrier protein + Carbon dioxide in the cytosol. 7-methyl-octanoyl-ACPmalonyl-[acyl-carrier-protein] C-acyltransferase (decarboxylating) (EC 2.3.1.41), encoded by unknown gene and ERR1204036.contigs.RAST.CDS.892. MetaNetX MNXR47563.
- 9-methyl-3-oxo-decanoyl-ACP + proton + Nicotinamide adenine dinucleotide phosphate - reduced <=> 9-methyl-3-hydroxy-decanoyl-ACP + Nicotinamide adenine dinucleotide phosphate in the cytosol. 9-methyl-3-oxo-decanoyl-ACPNADP+ oxidoreductase (EC 1.1.1.100), encoded by ERR1204036.contigs.RAST.CDS.637 or ERR1204036.contigs.RAST.CDS.1655 or ERR1204036.contigs.RAST.CDS.891 or ERR1204036.contigs.RAST.CDS.1112 or ERR1204036.contigs.RAST.CDS.1928 or ERR1204036.contigs.RAST.CDS.3175 or ERR1204036.contigs.RAST.CDS.839. MetaNetX MNXR27667.
- 9-methyl-3-hydroxy-decanoyl-ACP => 9-methyl-trans-dec-2-enoyl-ACP + Water in the cytosol. 9-methyl-3-hydroxy-decanoyl-ACP hydro-lyase (EC 4.2.1.59), no gene assigned. MetaNetX MNXR27668.
- 9-methyl-trans-dec-2-enoyl-ACP + proton + Nicotinamide adenine dinucleotide - reduced => 9-methyl-decanoyl-ACP + Nicotinamide adenine dinucleotide in the cytosol. 9-methyl-trans-dec-2-enoyl-ACPNAD+ oxidoreductase (A-specific) (EC 1.3.1.9), no gene assigned. MetaNetX MNXR27715.
- 9-methyl-decanoyl-ACP + proton + Malonyl-[acyl-carrier protein] => 11-methyl-3-oxo-dodecanoyl-ACP + acyl carrier protein + Carbon dioxide in the cytosol. 9-methyl-decanoyl-ACPmalonyl-[acyl-carrier-protein] C-acyltransferase (decarboxylating) (EC 2.3.1.41), encoded by ERR1204036.contigs.RAST.CDS.892 and unknown gene. MetaNetX MNXR47564.
- 11-methyl-3-oxo-dodecanoyl-ACP + proton + Nicotinamide adenine dinucleotide phosphate - reduced <=> 11-methyl-3-hydroxy-dodecanoyl-ACP + Nicotinamide adenine dinucleotide phosphate in the cytosol. 11-methyl-3-oxo-dodecanoyl-ACPNADP+ oxidoreductase (EC 1.1.1.100), encoded by ERR1204036.contigs.RAST.CDS.637 or ERR1204036.contigs.RAST.CDS.891 or ERR1204036.contigs.RAST.CDS.1655 or ERR1204036.contigs.RAST.CDS.1112 or ERR1204036.contigs.RAST.CDS.1928 or ERR1204036.contigs.RAST.CDS.3175 or ERR1204036.contigs.RAST.CDS.839. MetaNetX MNXR27671.
- 11-methyl-3-hydroxy-dodecanoyl-ACP => 11-methyl-trans-dodec-2-enoyl-ACP + Water in the cytosol. 11-methyl-3-hydroxy-dodecanoyl-ACP hydro-lyase (EC 4.2.1.59), no gene assigned. MetaNetX MNXR27672.
- 11-methyl-trans-dodec-2-enoyl-ACP + proton + Nicotinamide adenine dinucleotide - reduced => 11-methyl-dodecanoyl-ACP + Nicotinamide adenine dinucleotide in the cytosol. 11-methyl-trans-dodec-2-enoyl-ACPNAD+ oxidoreductase (A-specific) (EC 1.3.1.9), no gene assigned. MetaNetX MNXR27716.
- 2-methylbutanoyl-ACP,2-methylbutyryl-ACP + proton + Malonyl-[acyl-carrier protein] => 4-methyl-3-oxo-hexanoyl-ACP + acyl carrier protein + Carbon dioxide in the cytosol. 4-methyl-3-oxo-hexanoyl-ACPmalonyl-[acyl-carrier-protein] C-acyltransferase (decarboxylating) (EC 2.3.1.41), encoded by unknown gene and ERR1204036.contigs.RAST.CDS.892. MetaNetX MNXR47554.
- 4-methyl-3-oxo-hexanoyl-ACP + proton + Nicotinamide adenine dinucleotide phosphate - reduced <=> 4-methyl-3-hydroxy-hexanoyl-ACP + Nicotinamide adenine dinucleotide phosphate in the cytosol. 4-methyl-3-oxo-hexanoyl-ACPNADP+ oxidoreductase (EC 1.1.1.100), encoded by ERR1204036.contigs.RAST.CDS.1928 or ERR1204036.contigs.RAST.CDS.3175 or ERR1204036.contigs.RAST.CDS.839 or ERR1204036.contigs.RAST.CDS.637 or ERR1204036.contigs.RAST.CDS.1655 or ERR1204036.contigs.RAST.CDS.891 or ERR1204036.contigs.RAST.CDS.1112. MetaNetX MNXR27634.
- 4-methyl-3-hydroxy-hexanoyl-ACP => 4-methyl-trans-hex-2-enoyl-ACP + Water in the cytosol. 4-methyl-3-hydroxy-hexanoyl-ACP hydro-lyase (EC 4.2.1.59), no gene assigned. MetaNetX MNXR27635.
- 4-methyl-trans-hex-2-enoyl-ACP + proton + Nicotinamide adenine dinucleotide - reduced => 4-methyl-hexanoyl-ACP + Nicotinamide adenine dinucleotide in the cytosol. 4-methyl-trans-hex-2-enoyl-ACPNAD+ oxidoreductase (A-specific) (EC 1.3.1.9), no gene assigned. MetaNetX MNXR27707.
- 4-methyl-hexanoyl-ACP + proton + Malonyl-[acyl-carrier protein] => 6-methyl-3-oxo-octanoyl-ACP + acyl carrier protein + Carbon dioxide in the cytosol. 4-methyl-hexanoyl-ACPmalonyl-[acyl-carrier-protein] C-acyltransferase (decarboxylating) (EC 2.3.1.41), encoded by ERR1204036.contigs.RAST.CDS.892 and unknown gene. MetaNetX MNXR47555.
- 6-methyl-3-oxo-octanoyl-ACP + proton + Nicotinamide adenine dinucleotide phosphate - reduced <=> 6-methyl-3-hydroxy-octanoyl-ACP + Nicotinamide adenine dinucleotide phosphate in the cytosol. 6-methyl-3-oxo-octanoyl-ACPNADP+ oxidoreductase (EC 1.1.1.100), encoded by ERR1204036.contigs.RAST.CDS.1655 or ERR1204036.contigs.RAST.CDS.1112 or ERR1204036.contigs.RAST.CDS.891 or ERR1204036.contigs.RAST.CDS.637 or ERR1204036.contigs.RAST.CDS.839 or ERR1204036.contigs.RAST.CDS.3175 or ERR1204036.contigs.RAST.CDS.1928. MetaNetX MNXR27638.
- 6-methyl-3-hydroxy-octanoyl-ACP => 6-methyl-trans-oct-2-enoyl-ACP + Water in the cytosol. 6-methyl-3-hydroxy-octanoyl-ACP hydro-lyase (EC 4.2.1.59), no gene assigned. MetaNetX MNXR27639.
- 6-methyl-trans-oct-2-enoyl-ACP + proton + Nicotinamide adenine dinucleotide - reduced => 6-methyl-octanoyl-ACP + Nicotinamide adenine dinucleotide in the cytosol. 6-methyl-trans-oct-2-enoyl-ACPNAD+ oxidoreductase (A-specific) (EC 1.3.1.9), no gene assigned. MetaNetX MNXR27708.
- 6-methyl-octanoyl-ACP + proton + Malonyl-[acyl-carrier protein] => 8-methyl-3-oxo-decanoyl-ACP + acyl carrier protein + Carbon dioxide in the cytosol. 6-methyl-octanoyl-ACPmalonyl-[acyl-carrier-protein] C-acyltransferase (decarboxylating) (EC 2.3.1.41), encoded by unknown gene and ERR1204036.contigs.RAST.CDS.892. MetaNetX MNXR47556.
- 8-methyl-3-oxo-decanoyl-ACP + proton + Nicotinamide adenine dinucleotide phosphate - reduced <=> 8-methyl-3-hydroxy-decanoyl-ACP + Nicotinamide adenine dinucleotide phosphate in the cytosol. 8-methyl-3-oxo-decanoyl-ACPNADP+ oxidoreductase (EC 1.1.1.100), encoded by ERR1204036.contigs.RAST.CDS.1928 or ERR1204036.contigs.RAST.CDS.3175 or ERR1204036.contigs.RAST.CDS.839 or ERR1204036.contigs.RAST.CDS.637 or ERR1204036.contigs.RAST.CDS.1112 or ERR1204036.contigs.RAST.CDS.1655 or ERR1204036.contigs.RAST.CDS.891. MetaNetX MNXR27642.
- 8-methyl-3-hydroxy-decanoyl-ACP => 8-methyl-trans-dec-2-enoyl-ACP + Water in the cytosol. 8-methyl-3-hydroxy-decanoyl-ACP hydro-lyase (EC 4.2.1.59), no gene assigned. MetaNetX MNXR27643.
- 8-methyl-trans-dec-2-enoyl-ACP + proton + Nicotinamide adenine dinucleotide - reduced => 8-methyl-decanoyl-ACP + Nicotinamide adenine dinucleotide in the cytosol. 8-methyl-trans-dec-2-enoyl-ACPNAD+ oxidoreductase (A-specific) (EC 1.3.1.9), no gene assigned. MetaNetX MNXR27709.
- 8-methyl-decanoyl-ACP + proton + Malonyl-[acyl-carrier protein] => 10-methyl-3-oxo-dodecanoyl-ACP + acyl carrier protein + Carbon dioxide in the cytosol. 8-methyl-decanoyl-ACPmalonyl-[acyl-carrier-protein] C-acyltransferase (decarboxylating) (EC 2.3.1.41), encoded by ERR1204036.contigs.RAST.CDS.892 and unknown gene. MetaNetX MNXR47557.
- 10-methyl-3-oxo-dodecanoyl-ACP + proton + Nicotinamide adenine dinucleotide phosphate - reduced <=> 10-methyl-3-hydroxy-dodecanoyl-ACP + Nicotinamide adenine dinucleotide phosphate in the cytosol. 10-methyl-3-oxo-dodecanoyl-ACPNADP+ oxidoreductase (EC 1.1.1.100), encoded by ERR1204036.contigs.RAST.CDS.637 or ERR1204036.contigs.RAST.CDS.1655 or ERR1204036.contigs.RAST.CDS.891 or ERR1204036.contigs.RAST.CDS.1112 or ERR1204036.contigs.RAST.CDS.3175 or ERR1204036.contigs.RAST.CDS.1928 or ERR1204036.contigs.RAST.CDS.839. MetaNetX MNXR27646.
- 4-methyl-pentanoyl-ACP + proton + Malonyl-[acyl-carrier protein] => 6-methyl-3-oxo-heptanoyl-ACP + acyl carrier protein + Carbon dioxide in the cytosol. 4-methyl-pentanoyl-ACPmalonyl-[acyl-carrier-protein] C-acyltransferase (decarboxylating) (EC 2.3.1.41), encoded by ERR1204036.contigs.RAST.CDS.892 and unknown gene. MetaNetX MNXR47569.
- 6-methyl-3-oxo-heptanoyl-ACP + proton + Nicotinamide adenine dinucleotide phosphate - reduced <=> 6-methyl-3-hydroxy-heptanoyl-ACP + Nicotinamide adenine dinucleotide phosphate in the cytosol. 6-methyl-3-oxo-heptanoyl-ACPNADP+ oxidoreductase (EC 1.1.1.100), encoded by ERR1204036.contigs.RAST.CDS.3175 or ERR1204036.contigs.RAST.CDS.1928 or ERR1204036.contigs.RAST.CDS.839 or ERR1204036.contigs.RAST.CDS.637 or ERR1204036.contigs.RAST.CDS.891 or ERR1204036.contigs.RAST.CDS.1655 or ERR1204036.contigs.RAST.CDS.1112. MetaNetX MNXR27688.
- Butyryl-ACP (n-C4:0ACP) + proton + Malonyl-[acyl-carrier protein] => 3-Oxohexanoyl-[acyl-carrier protein] + acyl carrier protein + Carbon dioxide in the cytosol. 3-oxoacyl-[acyl-carrier-protein] synthase (n-C6:0) (EC 2.3.1.41), encoded by unknown gene and ERR1204036.contigs.RAST.CDS.892. MetaNetX MNXR81385.
- 3-Oxohexanoyl-[acyl-carrier protein] + proton + Nicotinamide adenine dinucleotide phosphate - reduced <=> (R)-3-Hydroxyhexanoyl-[acyl-carrier protein] + Nicotinamide adenine dinucleotide phosphate in the cytosol. 3-oxoacyl-[acyl-carrier-protein] reductase (n-C6:0) (EC 1.1.1.100), encoded by ERR1204036.contigs.RAST.CDS.839 or ERR1204036.contigs.RAST.CDS.3175 or ERR1204036.contigs.RAST.CDS.1928 or ERR1204036.contigs.RAST.CDS.1655 or ERR1204036.contigs.RAST.CDS.1112 or ERR1204036.contigs.RAST.CDS.891 or ERR1204036.contigs.RAST.CDS.637. MetaNetX MNXR68190.
- 6-methyl-heptanoyl-ACP + proton + Malonyl-[acyl-carrier protein] => 8-methyl-3-oxo-nonanoyl-ACP + acyl carrier protein + Carbon dioxide in the cytosol. 6-methyl-heptanoyl-ACPmalonyl-[acyl-carrier-protein] C-acyltransferase (decarboxylating) (EC 2.3.1.41), encoded by ERR1204036.contigs.RAST.CDS.892 and unknown gene. MetaNetX MNXR47570.
- 8-methyl-3-oxo-nonanoyl-ACP + proton + Nicotinamide adenine dinucleotide phosphate - reduced <=> 8-methyl-3-hydroxy-nonanoyl-ACP + Nicotinamide adenine dinucleotide phosphate in the cytosol. 8-methyl-3-oxo-nonanoyl-ACPNADP+ oxidoreductase (EC 1.1.1.100), encoded by ERR1204036.contigs.RAST.CDS.1112 or ERR1204036.contigs.RAST.CDS.1655 or ERR1204036.contigs.RAST.CDS.891 or ERR1204036.contigs.RAST.CDS.637 or ERR1204036.contigs.RAST.CDS.839 or ERR1204036.contigs.RAST.CDS.1928 or ERR1204036.contigs.RAST.CDS.3175. MetaNetX MNXR27692.
- proton + Hexanoyl-ACP (n-C6:0ACP) + Malonyl-[acyl-carrier protein] => 3-Oxooctanoyl-[acyl-carrier protein] + acyl carrier protein + Carbon dioxide in the cytosol. 3-oxoacyl-[acyl-carrier-protein] synthase (n-C8:0) (EC 2.3.1.41), encoded by ERR1204036.contigs.RAST.CDS.892 and unknown gene. MetaNetX MNXR81386.
- 3-Oxooctanoyl-[acyl-carrier protein] + proton + Nicotinamide adenine dinucleotide phosphate - reduced <=> (R)-3-Hydroxyoctanoyl-[acyl-carrier protein] + Nicotinamide adenine dinucleotide phosphate in the cytosol. 3-oxoacyl-[acyl-carrier-protein] reductase (n-C8:0) (EC 1.1.1.100), encoded by ERR1204036.contigs.RAST.CDS.839 or ERR1204036.contigs.RAST.CDS.3175 or ERR1204036.contigs.RAST.CDS.1928 or ERR1204036.contigs.RAST.CDS.1655 or ERR1204036.contigs.RAST.CDS.1112 or ERR1204036.contigs.RAST.CDS.891 or ERR1204036.contigs.RAST.CDS.637. MetaNetX MNXR68191.
- 8-methyl-nonanoyl-ACP + proton + Malonyl-[acyl-carrier protein] => 10-methyl-3-oxo-undecanoyl-ACP + acyl carrier protein + Carbon dioxide in the cytosol. 8-methyl-nonanoyl-ACPmalonyl-[acyl-carrier-protein] C-acyltransferase (decarboxylating) (EC 2.3.1.41), encoded by ERR1204036.contigs.RAST.CDS.892 and unknown gene. MetaNetX MNXR47571.
- 10-methyl-3-oxo-undecanoyl-ACP + proton + Nicotinamide adenine dinucleotide phosphate - reduced <=> 10-methyl-3-hydroxy-undecanoyl-ACP + Nicotinamide adenine dinucleotide phosphate in the cytosol. 10-methyl-3-oxo-undecanoyl-ACPNADP+ oxidoreductase (EC 1.1.1.100), encoded by ERR1204036.contigs.RAST.CDS.1655 or ERR1204036.contigs.RAST.CDS.891 or ERR1204036.contigs.RAST.CDS.1112 or ERR1204036.contigs.RAST.CDS.637 or ERR1204036.contigs.RAST.CDS.839 or ERR1204036.contigs.RAST.CDS.3175 or ERR1204036.contigs.RAST.CDS.1928. MetaNetX MNXR27696.
- Acetyl-ACP + proton + Malonyl-[acyl-carrier protein] => acyl carrier protein + Acetoacetyl-ACP + Carbon dioxide in the cytosol. beta-ketoacyl-ACP synthase (EC 2.3.1.41), encoded by unknown gene and ERR1204036.contigs.RAST.CDS.892. MetaNetX MNXR83172.
- Acetoacetyl-ACP + proton + Nicotinamide adenine dinucleotide phosphate - reduced <=> (3R)-3-Hydroxyacyl-[acyl-carrier protein] + Nicotinamide adenine dinucleotide phosphate in the cytosol. 3-oxoacyl-[acyl-carrier-protein] reductase (n-C4:0) (EC 1.1.1.100), encoded by ERR1204036.contigs.RAST.CDS.637 or ERR1204036.contigs.RAST.CDS.1655 or ERR1204036.contigs.RAST.CDS.891 or ERR1204036.contigs.RAST.CDS.1112 or ERR1204036.contigs.RAST.CDS.3175 or ERR1204036.contigs.RAST.CDS.1928 or ERR1204036.contigs.RAST.CDS.839. MetaNetX MNXR74285.

Genes: ERR1204036.contigs.RAST.CDS.3175, ERR1204036.contigs.RAST.CDS.1928, ERR1204036.contigs.RAST.CDS.839, ERR1204036.contigs.RAST.CDS.637, ERR1204036.contigs.RAST.CDS.1655, ERR1204036.contigs.RAST.CDS.891, ERR1204036.contigs.RAST.CDS.1112, ERR1204036.contigs.RAST.CDS.892, ERR1204036.contigs.RAST.CDS.680, ERR1204036.contigs.RAST.CDS.2865, ERR1204036.contigs.RAST.CDS.1244

Subsystem: Fatty acid synthesis